KDO(2)-lipid A biosynthesis in Candidatus Electrothrix marina

Class: Glycolipid biosynthesis. Proteins placed by automatic annotation (unreviewed entries).

Other members. Genes: acpP (VU01_101215, A0A444JH99)
